Organism: Rarobacter incanus. Proteins placed by automatic annotation (unreviewed entries).

Sub-pathway: 7,8-dihydroneopterin triphosphate from GTP
Step 1 of 1: GTP cyclohydrolase I (EC 3.5.4.16). Genes: folE (FB389_1035, A0A542SP74)
  GTP + H2O = 7,8-dihydroneopterin 3'-triphosphate + formate + H(+) [RHEA:17473]

Pathway: 7,8-dihydroneopterin triphosphate biosynthesis (cofactor biosynthesis) in Rarobacter incanus.
